A KEGG organism pathway
Organism: Propioniciclava sp. MC1595 (Prokaryotes > Bacteria > Actinomycetota > Propioniciclava)
Derived from the reference map by orthology, which does not show that the pathway is active here.

## Reaction sequence 1
1) D-Glucose 1-phosphate => dTDP-glucose. dTTP + D-Glucose 1-phosphate <=> Diphosphate + dTDP-glucose (R02328, EC 2.7.7.24). Catalysed by glucose-1-phosphate thymidylyltransferase: J4N02_02215, rfbA (J4N02_13935), rfbA (J4N02_13980), rfbA (J4N02_13995).
2) dTDP-glucose => dTDP-4-oxo-6-deoxy-D-glucose. dTDP-glucose <=> dTDP-4-oxo-6-deoxy-D-glucose + H2O (R06513, EC 4.2.1.46). Catalysed by dTDP-glucose 4,6-dehydratase: rfbB (J4N02_13930), rfbB (J4N02_13985).
3) dTDP-4-oxo-6-deoxy-D-glucose <=> dTDP-4-dehydro-beta-L-rhamnose (R06514, EC 5.1.3.13). Catalysed by dTDP-4-dehydrorhamnose 3,5-epimerase/reductase: J4N02_13925, J4N02_13990.
4) dTDP-4-dehydro-beta-L-rhamnose => dTDP-L-rhamnose. dTDP-L-rhamnose + NADP+ <=> dTDP-4-dehydro-beta-L-rhamnose + NADPH + H+ (R02777, EC 1.1.1.133). Catalysed by dTDP-4-dehydrorhamnose 3,5-epimerase/reductase: J4N02_13925, J4N02_13990.

## Compounds on the reference map, across all species
D-Glucose 1-phosphate; dTDP-4-dehydro-beta-L-rhamnose; dTDP-glucose; dTDP-6-deoxy-beta-L-talose; dTDP-L-rhamnose; dTDP-4-amino-4,6-dideoxy-D-glucose; dTDP-D-glucuronate; dTDP-3,4-dioxo-2,6-dideoxy-D-glucose; dTDP-D-fucose; dTDP-4-dimethylamino-4,6-dideoxy-5-C-methyl-D-allose; dTDP-4-oxo-5-C-methyl-L-rhamnose; dTDP-4-amino-4,6-dideoxy-5-C-methyl-D-allose; dTDP-4-oxo-6-deoxy-D-glucose; dTDP-3-oxo-6-deoxy-D-glucose; dTDP-3-oxo-4,6-dideoxy-D-glucose; dTDP-3-amino-3,4,6-trideoxy-D-glucose; dTDP-D-desosamine; dTDP-6-deoxy-D-allose; dTDP-3-methyl-4-oxo-2,6-dideoxy-L-allose; dTDP-L-mycarose; Maltol; dTDP-L-megosamine; dTDP-L-olivose; dTDP-L-oleandrose; dTDP-4-oxo-2,6-dideoxy-D-glucose; dTDP-3-amino-3,6-dideoxy-D-glucose; dTDP-4-oxo-6-deoxy-D-allose; dTDP-4-oxo-2,6-dideoxy-L-mannose; dTDP-4-oxo-2,6-dideoxy-D-allose; dTDP-D-mycaminose; dTDP-3-amino-2,3,6-trideoxy-4-keto-D-glucose; dTDP-5-dimethyl-L-lyxose; dTDP-3-oxo-2,6-dideoxy-D-glucose; dTDP-2,6-dideoxy-D-kanosamine; dTDP-D-angolosamine; dTDP-4-oxo-2,3,6-trideoxy-D-glucose; dTDP-4-amino-2,3,4,6-tetradeoxy-D-glucose; dTDP-D-forosamine; dTDP-3-methyl-4-oxo-2,6-dideoxy-D-glucose; dTDP-3-amino-3,6-dideoxy-alpha-D-galactopyranose; dTDP-3-dimethylamino-3,6-dideoxy-alpha-D-galactopyranose; dTDP-3-dehydro-6-deoxy-alpha-D-galactopyranose; dTDP-3-acetamido-3,6-dideoxy-alpha-D-galactopyranose; dTDP-alpha-D-fucofuranose; dTDP-3-O-methyl-4-oxo-2,6-dideoxy-L-mannose; dTDP-3-N,N-dimethylamino-2,3,6-trideoxy-4-keto-D-glucose; dTDP-3-N,N-dimethylamino-4-oxo-2,3,6-trideoxy-L-allose; dTDP-4-hydroxyamino-4,6-dideoxy-alpha-D-glucose; dTDP-4-deoxy-4-thio-alpha-D-digitoxose; dTDP-3-O-methyl-beta-L-rhamnose; dTDP-4-oxo-alpha-D-xylose; dTDP-4-oxo-2-deoxy-alpha-D-pentos-2-ene; dTDP-4-oxo-2-deoxy-beta-L-xylose; dTDP-4-amino-2,4-dideoxy-beta-L-xylose; dTDP-4-methylamino-2,4-dideoxy-beta-L-xylose; dTDP-4-ethylamino-3-O-methyl-2,4-dideoxy-L-threo-pentopyranose; dTDP-3-methyl-4-oxo-alpha-D-ribopyranose; dTDP-madurosamine

Name of this pathway: Polyketide sugar unit biosynthesis - Propioniciclava sp. MC1595
KEGG pathway brt00523
Class: Metabolism > Metabolism of terpenoids and polyketides

## Modules complete in this genome
- dTDP-L-Rha biosynthesis, Glc-1P => dTDP-L-Rha (M00793)

## Related pathways
- Novobiocin biosynthesis; Amino sugar and nucleotide sugar metabolism; Streptomycin biosynthesis
